Phenylalanine metabolism - Caldibacillus thermoamylovorans
KEGG pathway bthv00360
Organism: Caldibacillus thermoamylovorans (Prokaryotes > Bacteria > Bacilli > Caldibacillus)
The steps and any description are KEGG's general ones. This genome's genes are matched to them by orthology.
Class: Metabolism > Amino acid metabolism

[Reactions]
  2-(1,2-Epoxy-1,2-dihydrophenyl)acetyl-CoA <=> 2-Oxepin-2(3H)-ylideneacetyl-CoA (R09837, EC 5.3.3.18). Catalysed by 2-(1,2-epoxy-1,2-dihydrophenyl)acetyl-CoA isomerase: CQJ30_16470.
  3-Oxo-5,6-dehydrosuberyl-CoA => 5-Carboxy-2-pentenoyl-CoA. 3-Oxo-5,6-dehydrosuberyl-CoA + CoA <=> 5-Carboxy-2-pentenoyl-CoA + Acetyl-CoA (R09839, EC 2.3.1.223). Catalysed by 2-(1,2-epoxy-1,2-dihydrophenyl)acetyl-CoA isomerase: CQJ30_16470.
  (3S)-3-Hydroxyadipyl-CoA => 3-Oxoadipyl-CoA. (3S)-3-Hydroxyadipyl-CoA + NAD+ <=> 3-Oxoadipyl-CoA + NADH + H+ (R06941, EC 1.1.1.157). Catalysed by 3-hydroxybutyryl-CoA dehydrogenase: CQJ30_14345, CQJ30_18280.
  Phenylpyruvate <=> L-Phenylalanine. L-Phenylalanine + 2-Oxoglutarate <=> Phenylpyruvate + L-Glutamate (R00694, EC 2.6.1.1, 2.6.1.9). Catalysed by aspartate aminotransferase: CQJ30_11220; histidinol-phosphate aminotransferase: CQJ30_11780, CQJ30_05045.
  D-Phenylalanine <=> Phenylpyruvate. D-Phenylalanine + 2-Oxoglutarate <=> Phenylpyruvate + D-Glutamate (R01582, EC 2.6.1.21). Catalysed by D-alanine transaminase: dat (CQJ30_14125).
  2-Phenylacetamide => Phenylacetic acid. 2-Phenylacetamide + H2O <=> Phenylacetic acid + Ammonia (R02540, EC 3.5.1.4). Catalysed by amidase: CQJ30_12310, CQJ30_05955.
  L-Phenylalanine => N-Acetyl-L-phenylalanine. Acetyl-CoA + L-Phenylalanine <=> CoA + N-Acetyl-L-phenylalanine (R00693, EC 2.3.1.53). Catalysed by L-phenylalanine/L-methionine N-acetyltransferase: CQJ30_16505.
